A KEGG organism pathway
Organism: Corynebacterium hansenii (Prokaryotes > Bacteria > Actinomycetota > Corynebacterium)
Genes are placed on KEGG's reference pathway by orthology. The organism may not use every step.

[Reactions]
Trinitrotoluene => 4-Hydroxylamino-2,6-dinitrotoluene. Trinitrotoluene + 2 NADPH + 2 H+ <=> 4-Hydroxylamino-2,6-dinitrotoluene + 2 NADP+ + H2O (R08014, EC 1.-.-.-). Catalysed by N-ethylmaleimide reductase: nemA (CHAN_07995).
2,4-Diamino-6-nitrotoluene <=> 2,4-Diamino-6-hydroxylaminotoluene (R08034, EC 1.12.99.6). Catalysed by hydrogenase large subunit: hyaB (CHAN_11885); hydrogenase small subunit: hoxK (CHAN_11890).
Trinitrotoluene => 4-Hydroxylamino-2,6-dinitrotoluene. Trinitrotoluene + 2 NADH + 2 H+ <=> 4-Hydroxylamino-2,6-dinitrotoluene + 2 NAD+ + H2O (R08017, EC 1.-.-.-). Catalysed by N-ethylmaleimide reductase: nemA.
Trinitrotoluene => 2-Hydroxylamino-4,6-dinitrotoluene. Trinitrotoluene + 2 NADH + 2 H+ <=> 2-Hydroxylamino-4,6-dinitrotoluene + 2 NAD+ + H2O (R08042, EC 1.-.-.-). Catalysed by N-ethylmaleimide reductase: nemA.

This pathway is Nitrotoluene degradation - Corynebacterium hansenii.
KEGG pathway chan00633
Class: Metabolism > Xenobiotics biodegradation and metabolism
